Organism: Panicum hallii
Source: MapMan bin assignment (PLAZA 5.0)

Genes assigned to this bin (16):
Pahal.2G036700, Pahal.2G226200, Pahal.3G182600, Pahal.3G511900, Pahal.4G056500, Pahal.4G056700, Pahal.4G295600, Pahal.5G034700, Pahal.5G210800, Pahal.5G501700, Pahal.9G056800, Pahal.9G134900, Pahal.9G233700, Pahal.9G490900, Pahal.9G519700, Pahal.9G604500

MapMan bin: Protein homeostasis > ubiquitin-proteasome system > ubiquitin-fold protein conjugation > ubiquitin conjugation (ubiquitylation) > ubiquitin-conjugating E2 protein (UBC)
Identifier: 19.2.2.1.3
Parent bin: Protein homeostasis > ubiquitin-proteasome system > ubiquitin-fold protein conjugation > ubiquitin conjugation (ubiquitylation)
